Drug metabolism - other enzymes - Latilactobacillus parasakei 5-91
KEGG pathway lpae00983
Organism: Latilactobacillus parasakei 5-91
The steps and any description are KEGG's general ones. This genome's genes are matched to them by orthology.
Only part of this genome's gene assignments is listed here.
Class: Metabolism > Xenobiotics biodegradation and metabolism

Reactions
5-Fluorouridine => 5-Fluorouridine monophosphate. 5-Fluorouridine + ATP <=> 5-Fluorouridine monophosphate + ADP (R08232, EC 2.7.1.48). Catalysed by uridine kinase: udk (ACPBEH_10605).
6-Methylmercaptopurine => 6-Methylthiopurine 5'-monophosphate ribonucleotide. 6-Methylmercaptopurine + 5-Phospho-alpha-D-ribose 1-diphosphate <=> 6-Methylthiopurine 5'-monophosphate ribonucleotide + Diphosphate (R08238, EC 2.4.2.8). Catalysed by hypoxanthine phosphoribosyltransferase: hpt (ACPBEH_09345).
Mercaptopurine (INN) => 6-Thioinosine-5'-monophosphate. 6-Mercaptopurine + 5-Phospho-alpha-D-ribose 1-diphosphate <=> 6-Thioinosine-5'-monophosphate + Diphosphate (R08237, EC 2.4.2.8). Catalysed by hypoxanthine phosphoribosyltransferase: hpt.
6-Thioxanthine 5'-monophosphate => 6-Thioguanosine monophosphate. 6-Thioxanthine 5'-monophosphate + ATP + L-Glutamine + H2O <=> 6-Thioguanosine monophosphate + AMP + Diphosphate + L-Glutamate (R08244, EC 6.3.5.2). Catalysed by GMP synthase (glutamine-hydrolysing): guaA (ACPBEH_07135).
Tioguanine (INN) => 6-Thioguanosine monophosphate. Thioguanine + 5-Phospho-alpha-D-ribose 1-diphosphate <=> 6-Thioguanosine monophosphate + Diphosphate (R08245, EC 2.4.2.8). Catalysed by hypoxanthine phosphoribosyltransferase: hpt.
